GMP biosynthesis in Companilactobacillus nuruki

Class: Purine metabolism. Proteins placed by automatic annotation (unreviewed entries).

Sub-pathway: GMP from XMP (L-Gln route)
Step 1 of 1: GMP synthase (glutamine-hydrolyzing) (EC 6.3.5.2). Genes: guaA (CBP76_02680, A0A2N7AWF3)
  XMP + L-glutamine + ATP + H2O = GMP + L-glutamate + AMP + diphosphate + 2 H(+) [RHEA:11680]
